Organism: Sequoiadendron giganteum
Source: MapMan bin assignment (PLAZA 5.0)

Chaperone (1):
SEGI_40723

Chaperone (1):
SEGI_15656

Chaperone (1):
SEGI_10618

MapMan bin: Cellular respiration > oxidative phosphorylation > ATP synthase complex > assembly
Identifier: 2.4.6.3
Parent bin: Cellular respiration > oxidative phosphorylation > ATP synthase complex
Child terms with annotated genes: Cellular respiration > oxidative phosphorylation > ATP synthase complex > assembly > chaperone (ATP10) (1); Cellular respiration > oxidative phosphorylation > ATP synthase complex > assembly > chaperone (ATP11) (1); Cellular respiration > oxidative phosphorylation > ATP synthase complex > assembly > chaperone (ATP12) (1)
